Isolated in Salmo salar (part 3 of 3)
Subsystem of 8030 (GEMsforTrophicLevels), a genome-scale metabolic model of Salmo salar. It holds 145 reactions and 1853 genes.

- ATP + 2 D-alanine -> ADP + H+ + Pi + D-alanyl-D-alanine in the cytosol. Formation of Alanylalanine (EC 6.3.2.4), no gene assigned.
- 2 GSH + insulin-(SS) -> GSSG + Insulin-(SH)2 in the cytosol. HMR_9806 (EC 5.3.4.1), encoded by ENSSSAG00000009943 or LOC106584651 or LOC106569891 or LOC106607563 or ENSSSAG00000046808 or p4hb or LOC106590560 or LOC106597366 or pdia2 or LOC106571177 or LOC106586417 or ENSSSAG00000070470 or LOC106568678 or tmx3b or pdia4 or pdia3 or pdia5.
- 2 [phosphorylase B] + 4 ATP -> [phosphorylase A] + 4 ADP in the cytosol. HMR_9488 (EC 2.7.11.19), encoded by ((phka1b or phka1a) and (LOC106561993 or LOC106587291) and (LOC106581056 or ENSSSAG00000075985)) or LOC106605143 or phkg2 or calm2a.
- [phosphorylase A] + 4 H2O -> 2 [phosphorylase B] + 4 H+ + 4 Pi in the cytosol. HMR_9489 (EC 3.1.3.17), no gene assigned.
- [myosin light chain] + ATP -> [myosin light chain]-phosphate + ADP in the cytosol. HMR_9493 (EC 2.7.11.18), encoded by ENSSSAG00000002011 or LOC106560377 or ENSSSAG00000040051 or LOC106584199 or ENSSSAG00000040419 or ENSSSAG00000051699 or ENSSSAG00000051702 or ENSSSAG00000051751 or obsl1b or ENSSSAG00000058624 or LOC106562001 or LOC106581830 or LOC106586160 or ENSSSAG00000080337.
- [myosin light chain]-phosphate + H2O -> [myosin light chain] + H+ + Pi in the cytosol. HMR_9494 (EC 3.1.3.53), no gene assigned.
- [pyruvate dehydrogenase (acetyl transferring)]-phosphate + H2O -> [pyruvate dehydrogenase (acetyl transferring)] + Pi in the cytosol. HMR_9516 (EC 3.1.3.43), encoded by ENSSSAG00000003118 or ENSSSAG00000039020 or ENSSSAG00000041237 or pdp2.
- [pyruvate dehydrogenase (acetyl transferring)] + ATP -> [pyruvate dehydrogenase (acetyl transferring)]-phosphate + ADP + H+ in the cytosol. HMR_9517 (EC 2.7.11.2), encoded by pdk3 or LOC106600850 or LOC106607477 or ENSSSAG00000011185 or LOC106570467 or pdk1 or pdk4 or LOC106581762 or pdk3a.
- H2O + oxidized dithiothreitol + vitamin K -> dithiothreitol + vitamin K epoxide in the cytosol. HMR_9539 (EC 1.1.4.1), encoded by ENSSSAG00000045933.
- dithiothreitol + selenocysteine -> alanine + H+ + oxidized dithiothreitol + selenide in the cytosol. HMR_9540 (EC 4.4.1.16), encoded by scly.